Arginine biosynthesis - Thiomicrorhabdus xiamenensis
KEGG pathway txa00220
Organism: Thiomicrorhabdus xiamenensis (Prokaryotes > Bacteria > other Gammaproteobacteria > Thiomicrorhabdus)
The steps and any description are KEGG's general ones. This genome's genes are matched to them by orthology.
Class: Metabolism > Amino acid metabolism

Ornithine biosynthesis, glutamate => ornithine (module M00028, complete in this genome):
(1) L-Glutamate => N-Acetyl-L-glutamate. Acetyl-CoA + L-Glutamate <=> CoA + N-Acetyl-L-glutamate (R00259, EC 2.3.1.1). Catalysed by glutamate N-acetyltransferase / amino-acid N-acetyltransferase: argJ (HQN79_03660); amino-acid N-acetyltransferase: argA (HQN79_03785).
(2) N-Acetyl-L-glutamate => N-Acetyl-L-glutamate 5-phosphate. ATP + N-Acetyl-L-glutamate <=> ADP + N-Acetyl-L-glutamate 5-phosphate (R02649, EC 2.7.2.8). Catalysed by acetylglutamate kinase: argB (HQN79_01785).
(3) N-Acetyl-L-glutamate 5-phosphate => N-Acetyl-L-glutamate 5-semialdehyde. N-Acetyl-L-glutamate 5-semialdehyde + Orthophosphate + NADP+ <=> N-Acetyl-L-glutamate 5-phosphate + NADPH + H+ (R03443, EC 1.2.1.38). Catalysed by N-acetyl-gamma-glutamyl-phosphate reductase: HQN79_02225.
(4) N-Acetyl-L-glutamate 5-semialdehyde => N-Acetylornithine. N-Acetylornithine + 2-Oxoglutarate <=> N-Acetyl-L-glutamate 5-semialdehyde + L-Glutamate (R02283, EC 2.6.1.11). Catalysed by acetylornithine/N-succinyldiaminopimelate aminotransferase: HQN79_03100.
(5) N-Acetylornithine <=> L-Ornithine. N-Acetylornithine + L-Glutamate <=> L-Ornithine + N-Acetyl-L-glutamate (R02282, EC 2.3.1.35). Catalysed by glutamate N-acetyltransferase / amino-acid N-acetyltransferase: argJ.

Arginine biosynthesis, ornithine => arginine (module M00844, complete in this genome):
(1) Carbamoyl phosphate + L-Ornithine => L-Citrulline. Carbamoyl phosphate + L-Ornithine <=> Orthophosphate + L-Citrulline (R01398, EC 2.1.3.3). Catalysed by ornithine carbamoyltransferase: argF (HQN79_03095).
(2) L-Citrulline + L-Aspartate => N-(L-Arginino)succinate. ATP + L-Citrulline + L-Aspartate <=> AMP + Diphosphate + N-(L-Arginino)succinate (R01954, EC 6.3.4.5). Catalysed by argininosuccinate synthase: HQN79_07320.
(3) N-(L-Arginino)succinate => L-Arginine + Fumarate. N-(L-Arginino)succinate <=> Fumarate + L-Arginine (R01086, EC 4.3.2.1). Catalysed by argininosuccinate lyase: argH (HQN79_00620).

Ornithine-ammonia cycle (module M00978, partly present):
(1) Ammonia => L-Glutamine. ATP + L-Glutamate + Ammonia <=> ADP + Orthophosphate + L-Glutamine (R00253, EC 6.3.1.2). Catalysed by glutamine synthetase: glnT (HQN79_03025), glnA (HQN79_09060), glnT (HQN79_11500).
(2) L-Glutamine => Carbamoyl phosphate. 2 ATP + L-Glutamine + HCO3- + H2O <=> 2 ADP + Orthophosphate + L-Glutamate + Carbamoyl phosphate (R00575, EC 6.3.5.5). Catalysed by carbamoyl-phosphate synthase large subunit: carB (HQN79_05055); carbamoyl-phosphate synthase small subunit: carA (HQN79_05050).
(3) Carbamoyl phosphate => L-Citrulline. Reaction R01398 (argF), as in step 1 of module M00844.
(4) L-Citrulline => N-(L-Arginino)succinate. Reaction R01954 (HQN79_07320), as in step 2 of module M00844.
(5) N-(L-Arginino)succinate => L-Arginine. Reaction R01086 (argH), as in step 3 of module M00844.
(6) L-Arginine => CO2 + Ammonia. Reaction R13308. No gene is listed for this step.

Further reactions:
L-Glutamine => Ammonia. L-Glutamine + H2O <=> L-Glutamate + Ammonia (R00256, EC 6.3.5.5). Catalysed by carbamoyl-phosphate synthase large subunit: carB; carbamoyl-phosphate synthase small subunit: carA.
Urea <=> Urea-1-carboxylate. ATP + Urea + HCO3- <=> ADP + Orthophosphate + Urea-1-carboxylate (R00774, EC 6.3.4.6). Catalysed by urea/guanidine carboxylase: uca (HQN79_03000).
Urea-1-carboxylate => CO2. Urea-1-carboxylate + H2O <=> 2 CO2 + 2 Ammonia (R00005, EC 3.5.1.54). Catalysed by allophanate hydrolase: atzF (HQN79_03005).
Urea => Ammonia + HCO3-. Urea + 2 H2O <=> HCO3- + 2 Ammonia (R13420, EC 3.5.1.5). Catalysed by urease subunit alpha: ureC (HQN79_09795); urease subunit beta: HQN79_09800; urease subunit gamma: ureA (HQN79_09805).
2-Oxoglutarate => L-Glutamate. L-Aspartate + 2-Oxoglutarate <=> Oxaloacetate + L-Glutamate (R00355, EC 2.6.1.1). Catalysed by aspartate aminotransferase: HQN79_09680.

Modules complete in this genome:
Ornithine biosynthesis, glutamate => ornithine (M00028)
Arginine biosynthesis, ornithine => arginine (M00844)
